Protein glycosylation in Kribbella antibiotica

Class: Protein modification. Proteins placed by automatic annotation (unreviewed entries).

Other members. Genes: E1263_28240 (A0A4R4Z4V9)
